A KEGG organism pathway
Organism: Pseudescherichia vulneris (Prokaryotes > Bacteria > Enterobacteria > Pseudescherichia)
Derived from the reference map by orthology, which does not show that the pathway is active here.
Only part of this genome's gene assignments is listed here.

Reaction sequence 1:
1) D-Fructose 6-phosphate => D-Glucosamine 6-phosphate. L-Glutamine + D-Fructose 6-phosphate <=> L-Glutamate + D-Glucosamine 6-phosphate (R00768, EC 2.6.1.16). Catalysed by glutamine---fructose-6-phosphate transaminase (isomerizing): glmS (LMA04_12460).
2) D-Glucosamine 6-phosphate <=> alpha-D-Glucosamine 1-phosphate. alpha-D-Glucosamine 1-phosphate <=> D-Glucosamine 6-phosphate (R02060, EC 5.4.2.10). Catalysed by phosphoglucosamine mutase: glmM (LMA04_09985).
3) alpha-D-Glucosamine 1-phosphate => N-Acetyl-alpha-D-glucosamine 1-phosphate. Acetyl-CoA + alpha-D-Glucosamine 1-phosphate <=> CoA + N-Acetyl-alpha-D-glucosamine 1-phosphate (R05332, EC 2.3.1.157). Catalysed by bifunctional UDP-N-acetylglucosamine pyrophosphorylase / glucosamine-1-phosphate N-acetyltransferase: glmU (LMA04_12465).
4) N-Acetyl-alpha-D-glucosamine 1-phosphate => UDP-N-acetyl-alpha-D-glucosamine. UTP + N-Acetyl-alpha-D-glucosamine 1-phosphate <=> Diphosphate + UDP-N-acetyl-alpha-D-glucosamine (R00416, EC 2.7.7.23). Catalysed by bifunctional UDP-N-acetylglucosamine pyrophosphorylase / glucosamine-1-phosphate N-acetyltransferase: glmU.
5) UDP-N-acetyl-alpha-D-glucosamine => UDP-N-acetyl-3-(1-carboxyvinyl)-D-glucosamine. Phosphoenolpyruvate + UDP-N-acetyl-alpha-D-glucosamine <=> UDP-N-acetyl-3-(1-carboxyvinyl)-D-glucosamine + Orthophosphate (R00660, EC 2.5.1.7). Catalysed by UDP-N-acetylglucosamine 1-carboxyvinyltransferase: murA (LMA04_10050).
6) UDP-N-acetyl-3-(1-carboxyvinyl)-D-glucosamine => UDP-N-acetylmuramate. UDP-N-acetylmuramate + NAD+ <=> UDP-N-acetyl-3-(1-carboxyvinyl)-D-glucosamine + NADH + H+ (R03191, EC 1.3.1.98). Catalysed by UDP-N-acetylmuramate dehydrogenase: murB (LMA04_13505). Alternatively: UDP-N-acetylmuramate + NADP+ <=> UDP-N-acetyl-3-(1-carboxyvinyl)-D-glucosamine + NADPH + H+ (R03192, EC 1.3.1.98). Catalysed by UDP-N-acetylmuramate dehydrogenase: murB.

Reaction sequence 2:
1) alpha-D-Glucose => alpha-D-Glucose 6-phosphate. ATP + alpha-D-Glucose <=> ADP + alpha-D-Glucose 6-phosphate (R01786, EC 2.7.1.2). Catalysed by glucokinase: glk (LMA04_18360).
2) alpha-D-Glucose 6-phosphate <=> D-Glucose 1-phosphate. D-Glucose 1-phosphate <=> alpha-D-Glucose 6-phosphate (R00959, EC 5.4.2.2). Catalysed by phosphoglucomutase: pgm (LMA04_06190).
3) D-Glucose 1-phosphate <=> UDP-glucose. UTP + D-Glucose 1-phosphate <=> Diphosphate + UDP-glucose (R00289, EC 2.7.7.9). Catalysed by UTP--glucose-1-phosphate uridylyltransferase: galU (LMA04_01105), galF (LMA04_19840).

Reaction sequence 3:
1) D-Fructose 6-phosphate <=> D-Mannose 6-phosphate. D-Mannose 6-phosphate <=> D-Fructose 6-phosphate (R00772, EC 5.3.1.8). Catalysed by mannose-6-phosphate isomerase: manA (LMA04_03060).
2) D-Mannose 6-phosphate <=> D-Mannose 1-phosphate (R01818, EC 5.4.2.8). Catalysed by phosphomannomutase: cpsG (LMA04_19810).
3) D-Mannose 1-phosphate <=> GDP-mannose. GTP + D-Mannose 1-phosphate <=> Diphosphate + GDP-mannose (R00885, EC 2.7.7.13). Catalysed by mannose-1-phosphate guanylyltransferase: cpsB (LMA04_19805).

Reaction sequence 4:
1) alpha-D-Galactose => alpha-D-Galactose 1-phosphate. ATP + alpha-D-Galactose <=> ADP + alpha-D-Galactose 1-phosphate (R01092, EC 2.7.1.6). Catalysed by galactokinase: galK (LMA04_05905).
2) alpha-D-Galactose 1-phosphate <=> UDP-alpha-D-galactose. UDP-glucose + alpha-D-Galactose 1-phosphate <=> D-Glucose 1-phosphate + UDP-alpha-D-galactose (R00955, EC 2.7.7.12). Catalysed by UDPglucose--hexose-1-phosphate uridylyltransferase: galT (LMA04_05900).

Further reactions:
  1,6-Anhydro-N-acetyl-beta-muramate => N-Acetylmuramic acid 6-phosphate. ATP + 1,6-Anhydro-N-acetyl-beta-muramate + H2O <=> ADP + N-Acetylmuramic acid 6-phosphate (R12755, EC 2.7.1.170). Catalysed by anhydro-N-acetylmuramic acid kinase: anmK (LMA04_03180).
  UDP-glucose => UDP-glucuronate. UDP-glucose + H2O + 2 NAD+ <=> UDP-glucuronate + 2 NADH + 2 H+ (R00286, EC 1.1.1.22). Catalysed by UDPglucose 6-dehydrogenase: ugd (LMA04_19900).
  N-Acetyl-D-glucosamine => N-Acetyl-D-glucosamine 6-phosphate. ATP + N-Acetyl-D-glucosamine <=> ADP + N-Acetyl-D-glucosamine 6-phosphate (R01201, EC 2.7.1.59). Catalysed by N-acetylglucosamine kinase: nagK (LMA04_04060).
  UDP-glucose <=> UDP-alpha-D-galactose (R00291, EC 5.1.3.2). Catalysed by UDP-glucose 4-epimerase: galE (LMA04_05895).
  D-Glucosamine 6-phosphate => D-Fructose 6-phosphate. D-Glucosamine 6-phosphate + H2O <=> D-Fructose 6-phosphate + Ammonia (R00765, EC 3.5.99.6). Catalysed by glucosamine-6-phosphate deaminase: nagB (LMA04_06275).
  UDP-N-acetyl-alpha-D-glucosamine <=> UDP-N-acetyl-D-mannosamine (R00420, EC 5.1.3.14). Catalysed by UDP-N-acetylglucosamine 2-epimerase (non-hydrolysing): wecB (LMA04_13150).
  N-Acetyl-D-mannosamine => N-Acetyl-D-mannosamine 6-phosphate. ATP + N-Acetyl-D-mannosamine <=> ADP + N-Acetyl-D-mannosamine 6-phosphate (R02705, EC 2.7.1.60). Catalysed by N-acylmannosamine kinase: LMA04_10180.
  N-Acetyl-D-mannosamine 6-phosphate <=> N-Acetyl-D-glucosamine 6-phosphate. N-Acetyl-D-glucosamine 6-phosphate <=> N-Acetyl-D-mannosamine 6-phosphate (R02087, EC 5.1.3.9). Catalysed by N-acylglucosamine-6-phosphate 2-epimerase: LMA04_10185.
  N-Acetyl-D-glucosamine 6-phosphate => D-Glucosamine 6-phosphate. N-Acetyl-D-glucosamine 6-phosphate + H2O <=> D-Glucosamine 6-phosphate + Acetate (R02059, EC 3.5.1.25). Catalysed by N-acetylglucosamine-6-phosphate deacetylase: nagA (LMA04_06280).
  N-Acetyl-D-glucosamine => N-Acetyl-D-glucosamine 6-phosphate. Protein N(pi)-phospho-L-histidine + N-Acetyl-D-glucosamine <=> Protein histidine + N-Acetyl-D-glucosamine 6-phosphate (R05199, EC 2.7.1.193). Catalysed by sugar PTS system EIIA component: crr (LMA04_18235); N-acetylglucosamine PTS system EIICBA or EIICB component: nagE (LMA04_06270).
  Chitobiose => N-Acetyl-D-glucosamine. Chitobiose + H2O <=> 2 N-Acetyl-D-glucosamine (R00022, EC 3.2.1.52). Catalysed by beta-N-acetylhexosaminidase: nagZ (LMA04_04115).
  N-Acetylmuramic acid 6-phosphate <=> N-Acetyl-D-glucosamine 6-phosphate. (R)-Lactate + N-Acetyl-D-glucosamine 6-phosphate <=> N-Acetylmuramic acid 6-phosphate + H2O (R08555, EC 4.2.1.126). Catalysed by N-acetylmuramic acid 6-phosphate etherase: murQ (LMA04_17430).
  N-Acetylmuramate => N-Acetylmuramic acid 6-phosphate. N-Acetylmuramate + Protein N(pi)-phospho-L-histidine <=> N-Acetylmuramic acid 6-phosphate + Protein histidine (R08559, EC 2.7.1.192). Catalysed by sugar PTS system EIIA component: crr.
  alpha-D-Glucose 6-phosphate <=> beta-D-Fructose 6-phosphate (R02740, EC 5.3.1.9). Catalysed by glucose-6-phosphate isomerase: pgi (LMA04_13760).
  alpha-D-Glucose 6-phosphate <=> D-Fructose 6-phosphate (R13199, EC 5.3.1.9). Catalysed by glucose-6-phosphate isomerase: pgi.
  D-Glucose 1-phosphate <=> ADP-glucose. ATP + D-Glucose 1-phosphate <=> Diphosphate + ADP-glucose (R00948, EC 2.7.7.27). Catalysed by glucose-1-phosphate adenylyltransferase: glgC (LMA04_11080).
  D-Glucose 1-phosphate => dTDP-glucose. dTTP + D-Glucose 1-phosphate <=> Diphosphate + dTDP-glucose (R02328, EC 2.7.7.24). Catalysed by glucose-1-phosphate thymidylyltransferase: rfbA (LMA04_19855).
  1,4-beta-D-Xylan => D-Xylose. D-Xylose + 1,4-beta-D-Xylan <=> 1,4-beta-D-Xylan + H2O (R01433, EC 3.2.1.37). Catalysed by xylan 1,4-beta-xylosidase: LMA04_14350.
  D-Mannose => D-Mannose 6-phosphate. Protein N(pi)-phospho-L-histidine + D-Mannose <=> Protein histidine + D-Mannose 6-phosphate (R02630, EC 2.7.1.191). Catalysed by mannose PTS system EIIAB component: manX (LMA04_00340); mannose PTS system EIIC component: LMA04_00335; mannose PTS system EIID component: LMA04_00330.
  D-Fructose => D-Fructose 6-phosphate. ATP + D-Fructose <=> ADP + D-Fructose 6-phosphate (R00760, EC 2.7.1.4). Catalysed by fructokinase: LMA04_01945, mak (LMA04_07700).
  D-Glucose => alpha-D-Glucose 6-phosphate. Protein N(pi)-phospho-L-histidine + D-Glucose <=> Protein histidine + alpha-D-Glucose 6-phosphate (R02738, EC 2.7.1.199). Catalysed by sugar PTS system EIIA component: crr; glucose PTS system EIICB or EIICBA component: ptsG (LMA04_04190); maltose/glucose PTS system EIICB component: malX (LMA04_03075), LMA04_17625; glucose PTS system EIICBA or EIICB component: LMA04_07035.

Name of this pathway: Amino sugar and nucleotide sugar metabolism - Pseudescherichia vulneris
KEGG pathway pvj00520
Class: Metabolism > Glycan biosynthesis and metabolism

Modules complete in this genome:
  UDP-Glc biosynthesis, Glc => UDP-Glc (M00549)
  UDP-Gal biosynthesis, Gal => UDP-Gal (M00554)
  UDP-GlcNAc biosynthesis, prokaryotes, Fru-6P => UDP-GlcNAc (M00909)
  UDP-MurNAc biosynthesis, Fru-6P => UDP-MurNAc (M00995)
  GDP-Man biosynthesis, Fru-6P => GDP-Man (M01000)
